jasmonic acid biosynthesis

Organism: Ananas comosus
Source: PineappleCyc enzyme list, placed on PMN pathways by enzyme name (computationally predicted pathway/genome database)

Identifier: PWY-735
Synonyms: jasmonate biosynthesis
Pathway class: Jasmonate Biosynthesis; Fatty Acid Derivative Biosynthesis
Evidence in the reference record: computational

Summary (from the reference record of this pathway):
Jasmonic acid (JA), its cyclic precursors and derivatives are collectively referred to as jasmonates (JAs). Jasmonates are important intracellular regulators mediating diverse developmental processes, such as seed germination, flower and fruit development, leaf abscission, and senescence [PMID 11607536]. In addition, jasmonates induce plant defense responses against a group of pathogens [PMID 10066616] and mechanical or herbivorous insect-driven wounding [PMID 1594598]. JA biosynthesis starts with the conversion of linolenate to 12-oxo-phytodienoate (OPDA) in the chloroplast, by sequential actions of lipoxygenase (LOX), allene oxide synthase (AOS) and allene oxide cyclase (AOC). OPDA once formed in the chloroplast needs to be transported into the peroxisome where it is reduced by OPDA reductase to give rise to 3-oxo-2(cis-2'-pentenyl)-cyclopentane-1-octanoate (OPC8). OPC8, in its CoA form, is converted to JA by shortening six carbons from the octanoate side chain via three cycles of beta oxidation. The final steps of JA synthesis is catalyzed by three core enzymes of the beta-oxidation cycle, acyl-CoA oxidase (ACX), multifunctional protein containing 2-trans-enoyl-CoA hydratase and 3-hydroxyacyl-CoA dehydrogenase activities, and 3-ketoacyl-CoA thiolase (KAT). JA biosynthesis is regulated at the transcriptional level. Strong correlation of gene expression of the Arabidopsis OPR3 (At2g06050) with 13-LOX (At1g72520, At1g17420), AOC (At3g25780), AOS (At5g42650) and OPCL1 (At1g20510) was reported in [PMID 16963437].

Reaction steps:
1. dioxygen + α-linolenate => 13(S)-HPOTE (EC 1.13.11.12; RXN-1321)
   enzyme: linolenate 13S-lipoxygenase, encoded by Aco003977, Aco019987, Aco024687, Aco029023, Aco024814, Aco018451, Aco015670, Aco015672, Aco029767, Aco002604, Aco013541, Aco014794
2. 13(S)-HPOTE => H2O + (9Z,13S,15Z)-12,13-epoxyoctadeca-9,11,15-trienoate (EC 4.2.1.92; RXN1F-19)
   enzyme: allene oxide synthase, encoded by Aco000431, Aco008572, Aco002820, Aco013319
3. (9Z,13S,15Z)-12,13-epoxyoctadeca-9,11,15-trienoate => 12-oxo-cis-10,15-phytodienoate (EC 5.3.99.6; ALLENE-OXIDE-CYCLASE-RXN)
   enzyme: allene oxide cyclase, encoded by Aco006060
4. H+ + NADPH + 12-oxo-cis-10,15-phytodienoate => NADP+ + 3-oxo-2-(cis-2'-pentenyl)-cyclopentane-1-octanoate (EC 1.3.1.42; 12-OXOPHYTODIENOATE-REDUCTASE-RXN)
   enzyme: 12-oxophytodienoate reductase, encoded by Aco025681, Aco025682, Aco025688, Aco007996, Aco007997, Aco003388, Aco003386, Aco003387, Aco003391, Aco003430, Aco003389, Aco026860, Aco023269, Aco022334, Aco005681, Aco019767
5. 3-oxo-2-(cis-2'-pentenyl)-cyclopentane-1-octanoate + coenzyme A + ATP => 3-oxo-2-(cis-2'-pentenyl)-cyclopentane-1-octanoyl-CoA + AMP + diphosphate (EC 6.2.1; RXN-10695)
   enzyme: 3-oxo-2-(2'-[Z]-pentenyl)cyclopentane-1-octanoate CoA ligase, encoded by Aco010234, Aco003497, Aco003498, Aco011820, Aco019975, Aco017002, Aco027100, Aco011821, Aco019974, Aco027101, Aco008090, Aco008094, Aco010183, Aco016115
6. 3-oxo-2-(cis-2'-pentenyl)-cyclopentane-1-octanoyl-CoA + dioxygen => 3-oxo-2-(cis-2'-pentenyl)-cyclopentane-1-(E-octa-2-enoyl)-CoA + hydrogen peroxide (EC 1.3.3.6; RXN-10696)
   enzyme: fatty-acyl coenzyme A oxidase, encoded by Aco025633, Aco013307
7. 3-oxo-2-(cis-2'-pentenyl)-cyclopentane-1-(E-octa-2-enoyl)-CoA + H2O => 3-oxo-2-(cis-2'-pentenyl)-cyclopentane-1-(3R-hydroxyoctanoyl)-CoA (EC 4.2.1.17; RXN-10697)
   no enzyme is linked to this step in the database
8. NAD+ + 3-oxo-2-(cis-2'-pentenyl)-cyclopentane-1-(3R-hydroxyoctanoyl)-CoA => NADH + H+ + 3-oxo-2-(cis-2'-pentenyl)-cyclopentane-1-(3-oxooctanoyl)-CoA (EC 1.1.1.35; RXN-10698)
   no enzyme is linked to this step in the database
9. 3-oxo-2-(cis-2'-pentenyl)-cyclopentane-1-(3-oxooctanoyl)-CoA + coenzyme A => 3-oxo-2-(cis-2'-pentenyl)-cyclopentane-1-hexanoyl-CoA + acetyl-CoA (EC 2.3.1.16; RXN-10699)
   no enzyme is linked to this step in the database
10. 3-oxo-2-(cis-2'-pentenyl)-cyclopentane-1-hexanoyl-CoA + dioxygen => 3-oxo-2-(cis-2'-pentenyl)-cyclopentane-1-(E-hexa-2-enoyl)-CoA + hydrogen peroxide (EC 1.3.3.6; RXN-10706)
   enzyme: fatty-acyl coenzyme A oxidase, encoded by Aco025633, Aco013307
11. 3-oxo-2-(cis-2'-pentenyl)-cyclopentane-1-(E-hexa-2-enoyl)-CoA + H2O => 3-oxo-2-(cis-2'-pentenyl)-cyclopentane-1-(3R-hydroxyhexanoyl)-CoA (EC 4.2.1.17; RXN-10704)
   no enzyme is linked to this step in the database
12. NAD+ + 3-oxo-2-(cis-2'-pentenyl)-cyclopentane-1-(3R-hydroxyhexanoyl)-CoA => NADH + H+ + 3-oxo-2-(cis-2'-pentenyl)-cyclopentane-1-(3-oxohexanoyl)-CoA (EC 1.1.1.35; RXN-10702)
   no enzyme is linked to this step in the database
13. 3-oxo-2-(cis-2'-pentenyl)-cyclopentane-1-(3-oxohexanoyl)-CoA + coenzyme A => 3-oxo-2-(cis-2'-pentenyl)-cyclopentane-1-butanoyl-CoA + acetyl-CoA (EC 2.3.1.16; RXN-10700)
   no enzyme is linked to this step in the database
14. 3-oxo-2-(cis-2'-pentenyl)-cyclopentane-1-butanoyl-CoA + dioxygen => 3-oxo-2-(cis-2'-pentenyl)-cyclopentane-1-(E-buta-2-enoyl)-CoA + hydrogen peroxide (EC 1.3.3.6; RXN-10707)
   no enzyme is linked to this step in the database
15. 3-oxo-2-(cis-2'-pentenyl)-cyclopentane-1-(E-buta-2-enoyl)-CoA + H2O => 3-oxo-2-(cis-2'-pentenyl)-cyclopentane-1-(3R-hydroxybutanoyl)-CoA (EC 4.2.1.17; RXN-10705)
   no enzyme is linked to this step in the database
16. NAD+ + 3-oxo-2-(cis-2'-pentenyl)-cyclopentane-1-(3R-hydroxybutanoyl)-CoA => NADH + H+ + 3-oxo-2-(cis-2'-pentenyl)-cyclopentane-1-(3-oxobutanoyl)-CoA (EC 1.1.1.35; RXN-10703)
   no enzyme is linked to this step in the database
17. 3-oxo-2-(cis-2'-pentenyl)-cyclopentane-1-(3-oxobutanoyl)-CoA + coenzyme A => (+)-7-epi-jasmonoyl-CoA + acetyl-CoA (EC 2.3.1.16; RXN-10701)
   no enzyme is linked to this step in the database
18. (+)-7-epi-jasmonoyl-CoA + H2O => H+ + (+)-7-epi-jasmonate + coenzyme A (EC 3.1.2.20; RXN-10708)
   no enzyme is linked to this step in the database
19. (+)-7-epi-jasmonate <=> (-)-jasmonate (RXN-745; spontaneous)

Genes (49): Aco003977, Aco019987, Aco024687, Aco029023, Aco024814, Aco018451, Aco015670, Aco015672, Aco029767, Aco002604, Aco013541, Aco014794, Aco000431, Aco008572, Aco002820, Aco013319, Aco006060, Aco025681, Aco025682, Aco025688, Aco007996, Aco007997, Aco003388, Aco003386, Aco003387, Aco003391, Aco003430, Aco003389, Aco026860, Aco023269, Aco022334, Aco005681, Aco019767, Aco010234, Aco003497, Aco003498, Aco011820, Aco019975, Aco017002, Aco027100, Aco011821, Aco019974, Aco027101, Aco008090, Aco008094, Aco010183, Aco016115, Aco025633, Aco013307
